Photosynthesis > photophosphorylation > cyclic electron flow > PGR5-PGRL1 complex
Trifolium pratense, MapMan bin assignment (PLAZA 5.0)

Identifier: 1.1.6.1
Parent bin: Photosynthesis > photophosphorylation > cyclic electron flow
Child terms with annotated genes: Photosynthesis > photophosphorylation > cyclic electron flow > PGR5-PGRL1 complex > component PGR5 (1); Photosynthesis > photophosphorylation > cyclic electron flow > PGR5-PGRL1 complex > component PGRL1 (2)

Photosynthesis > photophosphorylation > cyclic electron flow > PGR5-PGRL1 complex > component PGR5 (1):
- TPR.G23990

Photosynthesis > photophosphorylation > cyclic electron flow > PGR5-PGRL1 complex > component PGRL1 (2):
- TPR.G14577
- TPR.G37646
